L-proline biosynthesis in Neiella marina

Class: Amino-acid biosynthesis. Proteins placed by automatic annotation (unreviewed entries).

Sub-pathway: L-glutamate 5-semialdehyde from L-glutamate
Step 1 of 2: glutamate 5-kinase (EC 2.7.2.11). Genes: proB (GCM10011369_16190, A0A8J2U4R6), proB (GCM10011369_31630, A0A8J2U957)
  L-glutamate + ATP = L-glutamyl 5-phosphate + ADP [RHEA:14877]
Step 2 of 2: glutamate-5-semialdehyde dehydrogenase (EC 1.2.1.41). Genes: proA (GCM10011369_16200, A0A8J2U4M5), proA (GCM10011369_31640, A0A8J2U8U1)
  L-glutamate 5-semialdehyde + phosphate + NADP(+) = L-glutamyl 5-phosphate + NADPH + H(+) [RHEA:19541]

Sub-pathway: L-proline from L-glutamate 5-semialdehyde
Step 1 of 1: pyrroline-5-carboxylate reductase (EC 1.5.1.2). Genes: proC (GCM10011369_12330, A0A8J2XNC0)
  L-proline + NAD(+) = (S)-1-pyrroline-5-carboxylate + NADH + 2 H(+) [RHEA:14105]
  L-proline + NADP(+) = (S)-1-pyrroline-5-carboxylate + NADPH + 2 H(+) [RHEA:14109]
Step 1 of 1: pyrroline-5-carboxylate reductase (EC 1.5.1.2). Genes: proC (GCM10011369_31650, A0A8J2XR22)
  L-proline + NADP(+) = (S)-1-pyrroline-5-carboxylate + NADPH + 2 H(+) [RHEA:14109]
  L-proline + NAD(+) = (S)-1-pyrroline-5-carboxylate + NADH + 2 H(+) [RHEA:14105]
